Oxidative Phosphorylation in Flavobacterium granuli DSM 19729
Subsystem of EMBL GEMs Flavobacterium granuli DSM 19729, a genome-scale metabolic model of Flavobacterium granuli DSM 19729. It holds 7 reactions and 9 genes.
The model file names no subsystems; reactions are grouped by the subsystem or pathway that their identifiers have in BiGG, VMH, KEGG or MetaCyc, so a group may be only a fragment of its pathway.

- ATP [cytosol] + H2O [cytosol] + Calcium [extracellular space] → ADP [cytosol] + Calcium [cytosol] + H+ [cytosol] + Phosphate [cytosol]. Calcium transport via ABC system (EC 3.6.3.8), encoded by WP_072941170.1.
- Ubiquinone-8 [cytosol] + D-Glucose [periplasm] + H2O [periplasm] → Ubiquinol-8 [cytosol] + D-Gluconate [periplasm] + H+ [periplasm]. Glucose dehydrogenase (ubiquinone-8 as acceptor) (periplasm), encoded by WP_072940539.1.
- H+ + NADPH + Ubiquinone-8 → NADP+ + Ubiquinol-8 in the cytosol. NADPH Quinone Reductase (Ubiquinone-8), encoded by WP_072943335.1.
- H+ + Menaquinone 8 + NADPH → Menaquinol 8 + NADP+ in the cytosol. NADPH Quinone Reductase (Menaquinone-8), encoded by WP_072943335.1.
- H+ + NADPH + Oxidized thioredoxin → NADP+ + Reduced thioredoxin in the cytosol. Thioredoxin reductase (NADPH) (EC 1.8.1.9), encoded by WP_072939483.1 or WP_072941718.1 or WP_072942252.1 or WP_072943711.1 or WP_072945231.1 or (WP_072939483.1 and WP_072945231.1) or (WP_072939483.1 and WP_072945763.1).
- 2-Demethylmenaquinol 8 [cytosol] + Dimethyl sulfoxide [extracellular space] → 2-Demethylmenaquinone 8 [cytosol] + Dimethyl sulfide [extracellular space] + H2O [extracellular space]. Dimethyl sulfoxide reductase (Demethylmenaquinol 8), no gene assigned.
- 2-Demethylmenaquinone 8 + H+ + NADPH → 2-Demethylmenaquinol 8 + NADP+ in the cytosol. NADPH Quinone Reductase (2-Demethylmenaquinone-8), encoded by WP_072943335.1.

Genes: WP_072941170.1, WP_072940539.1, WP_072943335.1, WP_072939483.1, WP_072941718.1, WP_072942252.1, WP_072943711.1, WP_072945231.1, WP_072945763.1